Naphthalene degradation - Levilactobacillus namurensis
KEGG pathway lna00626
Organism: Levilactobacillus namurensis (Prokaryotes > Bacteria > Bacilli > Levilactobacillus)
Projected from a reference pathway through KEGG orthologs, so not all of it need apply to this organism.
Class: Metabolism > Xenobiotics biodegradation and metabolism

[Reactions]
1-Hydroxymethylnaphthalene => 1-Naphthaldehyde. 1-Hydroxymethylnaphthalene + NAD+ <=> 1-Naphthaldehyde + NADH + H+ (R06917, EC 1.1.1.1). Catalysed by acetaldehyde dehydrogenase / alcohol dehydrogenase: adhE (RIN67_01195); alcohol dehydrogenase, propanol-preferring: adhP (RIN67_05590), RIN67_06155, RIN67_06240, adhP (RIN67_12000), adhP (RIN67_12015).
(2-Naphthyl)methanol => 2-Naphthaldehyde. (2-Naphthyl)methanol + NAD+ <=> 2-Naphthaldehyde + NADH + H+ (R06927, EC 1.1.1.1). Catalysed by acetaldehyde dehydrogenase / alcohol dehydrogenase: adhE; alcohol dehydrogenase, propanol-preferring: adhP, RIN67_06155, RIN67_06240.
